Organism: Nitrosomonas stercoris. Proteins placed by automatic annotation (unreviewed entries).

Member: 6-carboxytetrahydropterin synthase (EC 4.1.2.50). Genes: Nstercoris_00333 (A0A4Y1YJE9)
  7,8-dihydroneopterin 3'-triphosphate + H2O = 6-carboxy-5,6,7,8-tetrahydropterin + triphosphate + acetaldehyde + 2 H(+) [RHEA:27966]
Member: 7-carboxy-7-deazaguanine synthase (EC 4.3.99.3). Genes: queE (Nstercoris_00785, A0A4Y1YKC9)
  6-carboxy-5,6,7,8-tetrahydropterin + H(+) = 7-carboxy-7-carbaguanine + NH4(+) [RHEA:27974]
Member: 7-cyano-7-deazaguanine synthase (EC 6.3.4.20). Genes: queC (Nstercoris_00784, A0A4Y1YR81)
  7-carboxy-7-carbaguanine + NH4(+) + 2 ATP = 7-cyano-7-carbaguanine + 2 AMP + 2 diphosphate + 2 H(+) [RHEA:27982]

Pathway: 7-cyano-7-deazaguanine biosynthesis (purine metabolism) in Nitrosomonas stercoris.
